Organism: Clostridium paraputrificum. Proteins placed by automatic annotation (unreviewed entries).

Sub-pathway: 5-phospho-alpha-D-ribose 1-diphosphate from D-ribose 5-phosphate (route I)
Step 1 of 1: ribose-phosphate diphosphokinase (EC 2.7.6.1). Genes: prs (CP373A1_12160, A0A1B8RN11)
  D-ribose 5-phosphate + ATP = 5-phospho-alpha-D-ribose 1-diphosphate + AMP + H(+) [RHEA:15609]

Not placed at a step:
Member: phosphopentomutase (EC 5.4.2.7). Genes: deoB (CP373A1_03225, A0A1B8RT08)
  2-deoxy-alpha-D-ribose 1-phosphate = 2-deoxy-D-ribose 5-phosphate [RHEA:27658]
  alpha-D-ribose 1-phosphate = D-ribose 5-phosphate [RHEA:18793]

Pathway: 5-phospho-alpha-D-ribose 1-diphosphate biosynthesis (metabolic intermediate biosynthesis) in Clostridium paraputrificum.
